One subsystem of 1611836.4 (emmamglass/ProbioticsAndWomensHealth), a genome-scale metabolic model of Staphylococcus pragensis: 9 reactions and 15 genes.
The model file names no subsystems; reactions are grouped by the subsystem or pathway that their identifiers have in BiGG, VMH, KEGG or MetaCyc, so a group may be only a fragment of its pathway.
Identifiers like slg:SLGD_00479 are KEGG genes, often of other species, which seem to stand in for this genome's matching genes.

reaction | equation | compartment | EC | gene rule | PMID
D-Glyceraldehyde:Nad+ Oxidoreductase | H2O + NAD + D-Glyceraldehyde => NADH + 2 H+ + Glycerate | cytosol | 1.2.1.3 | slg:SLGD_00479 or sha:SH0913 or sha:SH1033 | -
Triacylglycerol acylhydrolase | Triglyceride + H2O <=> 1,2-Diacyl-sn-glycerol + H+ + Fatty acid | cytosol | 3.1.1.3 | scar:DWB96_00890 | -
ATP:1,2-diacylglycerol 3-phosphotransferase | 1,2-Diacyl-sn-glycerol + ATP <=> 1,2-diacyl-sn-glycerol 3-phosphate + ADP + H+ | cytosol | 2.7.1.107 | sje:AAV35_011865 or apr:Apre_0330 or sha:SH1055 | -
Monoacylglycerol Acylhydrolase | Glyceride + H2O <=> Glycerol + Carboxylic acid + H+ | cytosol | 3.1.1.23, 3.1.1.79 | thb:N186_08475 or snl:BJD96_10735 or cdrk:B9W14_10915 or dmt:DESME_01210 | -
Diacylglycerol Acylhydrolase | H2O + 1,2-Diacyl-sn-glycerol <=> Carboxylic acid + H+ + Glyceride | cytosol | 3.1.1.3, 3.1.1.79 | scar:DWB96_00890 | -
ATP:glycerol 3-phosphotransferase | ATP + Glycerol <=> ADP + H+ + Glycerol-3-phosphate | cytosol | 2.7.1.30 | sha:SH1609 | -
Phosphatidylglycerol:Membrane-Derived-Oligosaccharide-D-Glucose Glycerophosphotransferase | Diglucosyl-diacylglycerol + Phosphatidylglycerol <=> Glycerophosphoglycoglycerolipid + 1,2-Diacyl-sn-glycerol | cytosol | 2.7.8.20 | shom:EGX58_02695 or orn:DV701_17895 | -
UDPglucose:1,2-diacylglycerol 3-D-glucosyltransferase | UDP-glucose + 1,2-Diacyl-sn-glycerol <=> Glcbeta1->3acyl2Gro + UDP | cytosol | 2.4.1.157, 2.4.1.336 | sha:SH1942 | -
Diglucosyl diacylglycerol synthase | Glcbeta1->3acyl2Gro + UDP-glucose <=> Diglucosyl-diacylglycerol + UDP | cytosol | 2.4.1.-, 2.4.1.315 | sha:SH1942 | -

Subsystem: Glycerolipid metabolism